Citrate cycle (TCA cycle) in Cricetulus griseus
Subsystem of Cricetulus griseus_GCF_000223135.1.seed (wupeng1998/PEAR), a genome-scale metabolic model of Cricetulus griseus. It holds 13 reactions and 37 genes.
The model file names no subsystems; reactions are grouped by the subsystem or pathway that their identifiers have in BiGG, VMH, KEGG or MetaCyc, so a group may be only a fragment of its pathway.

- ATP + Pyruvate + H2CO3 → ADP + Phosphate + Oxaloacetate + H+ in the cytosol. Pyruvate:carbon-dioxide ligase (ADP-forming) (EC 6.4.1.1), encoded by XP_016835035.1 or NP_001239226.1 or XP_035316840.1 or XP_007648965.1 or XP_007648966.1.
- NAD + L-Malate ⇌ NADH + Oxaloacetate + H+ in the cytosol. (S)-malate:NAD+ oxidoreductase (EC 1.1.1.299, 1.1.1.37), encoded by XP_016830376.2 or XP_003502188.1.
- H2O + Acetyl-CoA + Oxaloacetate → CoA + H+ + Citrate in the cytosol. acetyl-CoA:oxaloacetate C-acetyltransferase (thioester-hydrolysing) (EC 2.3.3.1, 2.3.3.16, 2.3.3.3), encoded by XP_007644871.1 or XP_007644870.1.
- ATP + CoA + Citrate → ADP + Phosphate + Acetyl-CoA + Oxaloacetate in the cytosol. acetyl-CoA:oxaloacetate C-acetyltransferase [(pro-S)-carboxymethyl-forming, ADP-phosphorylating] (EC 2.3.3.8), encoded by XP_007606270.2 or XP_027293909.1.
- Citrate ⇌ H2O + cis-Aconitate in the cytosol. citrate hydro-lyase (cis-aconitate-forming) (EC 4.2.1.3, 4.2.1.4), encoded by XP_035299599.1 or XP_003506017.1 or XP_035317830.1 or XP_003497952.1 or XP_035299602.1 or XP_003514358.1.
- Isocitrate ⇌ H2O + cis-Aconitate in the cytosol. isocitrate hydro-lyase (cis-aconitate-forming) (EC 4.2.1.3), encoded by XP_035299599.1 or XP_003506017.1 or XP_035317830.1 or XP_003497952.1 or XP_035299602.1 or XP_003514358.1.
- ATP + CoA + Succinate → ADP + Phosphate + Succinyl-CoA in the cytosol. Succinate:CoA ligase (ADP-forming) (EC 6.2.1.5), encoded by XP_003505683.1 and (XP_027255793.1 or XP_007647229.1).
- Succinyl-CoA + Dihydrolipoamide ⇌ CoA + S-Succinyldihydrolipoamide in the cytosol. succinyl-CoA:enzyme N6-(dihydrolipoyl)lysine S-succinyltransferase (EC 2.3.1.61), encoded by XP_007641571.1.
- Lipoamide + 3-Carboxy-1-hydroxypropyl-ThPP ⇌ TPP + S-Succinyldihydrolipoamide in the cytosol. 3-Carboxy-1-hydroxypropyl-ThPP:lipoamde (EC 1.2.4.2), encoded by XP_007643461.1 or XP_003496471.1 or XP_035305677.1 or XP_035305691.1 or XP_027294019.1 or XP_007643459.1 or XP_035316575.1 or XP_003504806.1 or XP_035305658.1.
- 2-Oxoglutarate + TPP + H+ → CO2 + 3-Carboxy-1-hydroxypropyl-ThPP in the cytosol. 2-Oxoglutarate:Thiamin diphosphate 2-oxidoreductase(decarboxylating (EC 1.2.4.2), encoded by XP_007643461.1 or XP_003496471.1 or XP_035305677.1 or XP_035305691.1 or XP_027294019.1 or XP_007643459.1 or XP_035316575.1 or XP_003504806.1 or XP_035305658.1.
- L-Malate ⇌ H2O + Fumarate in the cytosol. (S)-malate hydro-lyase (fumarate-forming) (EC 4.2.1.2), encoded by XP_007638787.1 or XP_003499892.1.
- NADP + Isocitrate ⇌ NADPH + H+ + Oxalosuccinate in the cytosol. Isocitrate:NADP+ oxidoreductase (decarboxylating) (EC 1.1.1.42), encoded by XP_007649031.2 or XP_003506959.1 or XP_003514124.1 or XP_007606357.1 or XP_035293563.1.
- H+ + Oxalosuccinate → CO2 + 2-Oxoglutarate in the cytosol. oxalosuccinate carboxy-lyase (2-oxoglutarate-forming) (EC 1.1.1.42, 4.1.1.-), encoded by XP_007649031.2 or XP_003506959.1 or XP_003514124.1 or XP_007606357.1 or XP_035293563.1.